Pathway: Protein export - Methanosalsum zhilinae
KEGG pathway mzh03060
Organism: Methanosalsum zhilinae (Prokaryotes > Archaea > Methanobacteriota > Methanosalsum)
Derived from the reference map by orthology, which does not show that the pathway is active here.
Class: Genetic Information Processing > Folding, sorting and degradation

[Genes]
  Mzhil_1206: preprotein translocase, SecY subunit [K03076]
  Mzhil_1736: SecD/SecF/SecDF export membrane protein [K03072]
  Mzhil_1735: SecD/SecF/SecDF export membrane protein [K03074]
  Mzhil_0271: GTP-binding signal recognition particle SRP54 G-domain protein [K03106; EC 3.6.5.4]
  Mzhil_R0054: RNA component of signal recognition particle [K01983]
  Mzhil_0539: signal recognition particle-docking protein FtsY [K03110]
  Mzhil_1985: protein translocase SEC61 complex, gamma subunit [K07342]
  Mzhil_1714: Ribonucleoprotein complex SRP, Srp19 component [K03105]
  Mzhil_0002: peptidase S26B, signal peptidase [K13280; EC 3.4.21.89]
